Type V secretion system in Halothece sp. PCC 7418

Genome GCF_000317635.1 (Cyanobacteriota); 2 of 4 orthologous groups present.

- FhaC, Two-partner (type Vb) secretion system  protein, HlyB/FhaC/ShlB/HecB family (COG2831): PCC7418_RS03120 (WP_015224721.1, 580 aa), PCC7418_RS16960 (WP_015227416.1, 591 aa)
- TamB, Autotransporter translocation and assembly protein TamB (COG2911): PCC7418_RS14210 (WP_015226880.1, 1919 aa), PCC7418_RS18270 (WP_015227670.1, 1813 aa)
Not found in this genome: Hia (COG5295), EstA (COG5571)
